Purine salvage in Pyruvatibacter mobilis CGMCC 1.15125

Genome GCF_012848855.1 (Alphaproteobacteria); 2 of 5 orthologous groups present.

- XapA, Purine nucleoside phosphorylase (COG0005; EC 2.4.2.1): HG718_RS02680 (WP_160589084.1, 292 aa)
- Apt, Adenine/guanine phosphoribosyltransferases (COG0503; EC 2.4.2.7): HG718_RS02685 (WP_027846141.1, 175 aa)
Not found in this genome: DeoD (COG0813), HptA (COG0634), Hpt1 (COG2236)
